One subsystem of EMBL GEMs Photobacterium sanctipauli A 394, a genome-scale metabolic model of Photobacterium sanctipauli A 394: 106 reactions and 40 genes.
The model file names no subsystems; reactions are grouped by the subsystem or pathway that their identifiers have in BiGG, VMH, KEGG or MetaCyc, so a group may be only a fragment of its pathway.

- Acetoacetyl-ACP + H+ + NADPH ⇌ (3R)-3-Hydroxyacyl-[acyl-carrier protein] + NADP+ in the cytosol. 3-oxoacyl-[acyl-carrier-protein] reductase (n-C4:0) (EC 1.1.1.100), encoded by WP_036817597.1 or WP_036817873.1 or WP_036822314.1 or WP_081879144.1.
- (3R)-3-Hydroxyacyl-[acyl-carrier protein] → But-2-enoyl-[acyl-carrier protein] + H2O in the cytosol. 3-hydroxyacyl-[acyl-carrier-protein] dehydratase (n-C4:0) (EC 4.2.1.58), encoded by WP_036816734.1 or WP_036820752.1.
- But-2-enoyl-[acyl-carrier protein] + H+ + NADH → Butyryl-ACP (n-C4:0ACP) + NAD+ in the cytosol. Enoyl-[acyl-carrier-protein] reductase (NADH) (n-C4:0) (EC 2.3.1.-), encoded by WP_036831115.1.
- Butyryl-ACP (n-C4:0ACP) + H+ + Malonyl-[acyl-carrier protein] → 3-Oxohexanoyl-[acyl-carrier protein] + Acyl carrier protein + CO2 in the cytosol. 3-oxoacyl-[acyl-carrier-protein] synthase (n-C6:0) (EC 2.3.1.86), encoded by WP_036817788.1 or WP_036823269.1.
- 3-Oxohexanoyl-[acyl-carrier protein] + H+ + NADPH ⇌ (R)-3-Hydroxyhexanoyl-[acyl-carrier protein] + NADP+ in the cytosol. 3-oxoacyl-[acyl-carrier-protein] reductase (n-C6:0) (EC 2.3.1.86), encoded by WP_036817597.1 or WP_036817873.1 or WP_036822314.1 or WP_081879144.1.
- (R)-3-Hydroxyhexanoyl-[acyl-carrier protein] → H2O + Trans-Hex-2-enoyl-[acyl-carrier protein] in the cytosol. 3-hydroxyacyl-[acyl-carrier-protein] dehydratase (n-C6:0) (EC 4.2.1.59), encoded by WP_036816734.1 or WP_036820752.1.
- H+ + NADH + Trans-Hex-2-enoyl-[acyl-carrier protein] → Hexanoyl-ACP (n-C6:0ACP) + NAD+ in the cytosol. Enoyl-[acyl-carrier-protein] reductase (NADH) (n-C6:0) (EC 2.3.1.-), encoded by WP_036831115.1.
- H+ + Hexanoyl-ACP (n-C6:0ACP) + Malonyl-[acyl-carrier protein] → 3-Oxooctanoyl-[acyl-carrier protein] + Acyl carrier protein + CO2 in the cytosol. 3-oxoacyl-[acyl-carrier-protein] synthase (n-C8:0) (EC 2.3.1.86), encoded by WP_036817788.1 or WP_036823269.1.
- 3-Oxooctanoyl-[acyl-carrier protein] + H+ + NADPH ⇌ (R)-3-Hydroxyoctanoyl-[acyl-carrier protein] + NADP+ in the cytosol. 3-oxoacyl-[acyl-carrier-protein] reductase (n-C8:0) (EC 2.3.1.86), encoded by WP_036817597.1 or WP_036817873.1 or WP_036822314.1 or WP_081879144.1.
- (R)-3-Hydroxyoctanoyl-[acyl-carrier protein] → H2O + Trans-Oct-2-enoyl-[acyl-carrier protein] in the cytosol. 3-hydroxyacyl-[acyl-carrier-protein] dehydratase (n-C8:0) (EC 4.2.1.59), encoded by WP_036816734.1 or WP_036820752.1.
- H+ + NADH + Trans-Oct-2-enoyl-[acyl-carrier protein] → NAD+ + Octanoyl-ACP (n-C8:0ACP) in the cytosol. Enoyl-[acyl-carrier-protein] reductase (NADH) (n-C8:0) (EC 2.3.1.-), encoded by WP_036831115.1.
- H+ + Malonyl-[acyl-carrier protein] + Octanoyl-ACP (n-C8:0ACP) → 3-Oxodecanoyl-[acyl-carrier protein] + Acyl carrier protein + CO2 in the cytosol. 3-oxoacyl-[acyl-carrier-protein] synthase (n-C10:0) (EC 2.3.1.86), encoded by WP_036817788.1 or WP_036823269.1.
- 3-Oxodecanoyl-[acyl-carrier protein] + H+ + NADPH ⇌ (R)-3-Hydroxydecanoyl-[acyl-carrier protein] + NADP+ in the cytosol. 3-oxoacyl-[acyl-carrier-protein] reductase (n-C10:0) (EC 2.3.1.86), encoded by WP_036817597.1 or WP_036817873.1 or WP_036822314.1 or WP_081879144.1.
- (R)-3-Hydroxydecanoyl-[acyl-carrier protein] → H2O + Trans-Dec-2-enoyl-[acyl-carrier protein] in the cytosol. 3-hydroxyacyl-[acyl-carrier-protein] dehydratase (n-C10:0) (EC 4.2.1.59), encoded by WP_036816734.1 or WP_036820752.1.
- H+ + NADH + Trans-Dec-2-enoyl-[acyl-carrier protein] → Decanoyl-ACP (n-C10:0ACP) + NAD+ in the cytosol. Enoyl-[acyl-carrier-protein] reductase (NADH) (n-C10:0) (EC 2.3.1.-), encoded by WP_036831115.1.
- Decanoyl-ACP (n-C10:0ACP) + H+ + Malonyl-[acyl-carrier protein] → 3-Oxododecanoyl-[acyl-carrier protein] + Acyl carrier protein + CO2 in the cytosol. 3-oxoacyl-[acyl-carrier-protein] synthase (n-C12:0) (EC 2.3.1.86), encoded by WP_036817788.1 or WP_036823269.1.
- 3-Oxododecanoyl-[acyl-carrier protein] + H+ + NADPH ⇌ (R)-3-Hydroxydodecanoyl-[acyl-carrier protein] + NADP+ in the cytosol. 3-oxoacyl-[acyl-carrier-protein] reductase (n-C12:0) (EC 2.3.1.86), encoded by WP_036817597.1 or WP_036817873.1 or WP_036822314.1 or WP_081879144.1.
- (R)-3-Hydroxydodecanoyl-[acyl-carrier protein] → H2O + Trans-Dodec-2-enoyl-[acyl-carrier protein] in the cytosol. 3-hydroxyacyl-[acyl-carrier-protein] dehydratase (n-C12:0) (EC 4.2.1.59), encoded by WP_036816734.1 or WP_036820752.1.
- H+ + NADH + Trans-Dodec-2-enoyl-[acyl-carrier protein] → Dodecanoyl-ACP (n-C12:0ACP) + NAD+ in the cytosol. Enoyl-[acyl-carrier-protein] reductase (NADH) (n-C12:0) (EC 2.3.1.-), encoded by WP_036831115.1.
- Dodecanoyl-ACP (n-C12:0ACP) + H+ + Malonyl-[acyl-carrier protein] → 3-Oxotetradecanoyl-[acyl-carrier protein] + Acyl carrier protein + CO2 in the cytosol. 3-oxoacyl-[acyl-carrier-protein] synthase (n-C14:0) (EC 2.3.1.86), encoded by WP_036817788.1 or WP_036823269.1.
- 3-Oxotetradecanoyl-[acyl-carrier protein] + H+ + NADPH ⇌ (R)-3-Hydroxytetradecanoyl-[acyl-carrier protein] + NADP+ in the cytosol. 3-oxoacyl-[acyl-carrier-protein] reductase (n-C14:0) (EC 2.3.1.86), encoded by WP_036817597.1 or WP_036817873.1 or WP_036822314.1 or WP_081879144.1.
- (R)-3-Hydroxytetradecanoyl-[acyl-carrier protein] → H2O + Trans-Tetradec-2-enoyl-[acyl-carrier protein] in the cytosol. 3-hydroxyacyl-[acyl-carrier-protein] dehydratase (n-C14:0) (EC 4.2.1.59), encoded by WP_036816734.1 or WP_036820752.1.
- H+ + NADH + Trans-Tetradec-2-enoyl-[acyl-carrier protein] → Myristoyl-ACP (n-C14:0ACP) + NAD+ in the cytosol. Enoyl-[acyl-carrier-protein] reductase (NADH) (n-C14:0) (EC 2.3.1.-), encoded by WP_036831115.1.
- H+ + Malonyl-[acyl-carrier protein] + Myristoyl-ACP (n-C14:0ACP) → 3-Oxohexadecanoyl-[acyl-carrier protein] + Acyl carrier protein + CO2 in the cytosol. 3-oxoacyl-[acyl-carrier-protein] synthase (n-C16:0) (EC 2.3.1.86), encoded by WP_036817788.1 or WP_036823269.1.
- 3-Oxohexadecanoyl-[acyl-carrier protein] + H+ + NADPH ⇌ R-3-hydroxypalmitoyl-[acyl-carrier protein] + NADP+ in the cytosol. 3-oxoacyl-[acyl-carrier-protein] reductase (n-C16:0) (EC 2.3.1.86), encoded by WP_036817597.1 or WP_036817873.1 or WP_036822314.1 or WP_081879144.1.
- R-3-hydroxypalmitoyl-[acyl-carrier protein] → H2O + Trans-Hexadec-2-enoyl-[acyl-carrier protein] in the cytosol. 3-hydroxyacyl-[acyl-carrier-protein] dehydratase (n-C16:0) (EC 4.2.1.59), encoded by WP_036816734.1 or WP_036820752.1.
- H+ + NADH + Trans-Hexadec-2-enoyl-[acyl-carrier protein] → NAD+ + Palmitoyl-ACP (n-C16:0ACP) in the cytosol. Enoyl-[acyl-carrier-protein] reductase (NADH) (n-C16:0) (EC 1.3.1.9), encoded by WP_036831115.1.
- H+ + Malonyl-[acyl-carrier protein] + Palmitoyl-ACP (n-C16:0ACP) → 3-Oxooctadecanoyl-[acyl-carrier protein] + Acyl carrier protein + CO2 in the cytosol. 3-oxoacyl-[acyl-carrier-protein] synthase (n-C18:0) (EC 2.3.1.41), encoded by WP_036817788.1 or WP_036823269.1.
- 3-Oxooctadecanoyl-[acyl-carrier protein] + H+ + NADPH ⇌ (R)-3-Hydroxyoctadecanoyl-[acyl-carrier protein] + NADP+ in the cytosol. 3-oxoacyl-[acyl-carrier-protein] reductase (n-C18:0) (EC 1.1.1.100), encoded by WP_036817597.1 or WP_036817873.1 or WP_036822314.1 or WP_081879144.1.
- (R)-3-Hydroxyoctadecanoyl-[acyl-carrier protein] → H2O + Trans-octadec-2-enoyl-[acyl-carrier protein] in the cytosol. 3-hydroxyacyl-[acyl-carrier-protein] dehydratase (n-C18:0) (EC 4.2.1.61), encoded by WP_036816734.1 or WP_036820752.1.
- H+ + NADH + Trans-octadec-2-enoyl-[acyl-carrier protein] → NAD+ + Octadecanoyl-ACP (n-C18:0ACP) in the cytosol. Enoyl-[acyl-carrier-protein] reductase (NADH) (n-C18:0) (EC 1.3.1.9), encoded by WP_036831115.1.
- Acyl carrier protein + ATP + Tetradecanoate (n-C14:0) → AMP + Myristoyl-ACP (n-C14:0ACP) + Diphosphate in the cytosol. Acyl-[acyl-carrier-protein] synthetase (n-C14:0) (EC 6.2.1.20), encoded by WP_036816921.1.
- Acyl carrier protein + ATP + Tetradecenoate (n-C14:1) → AMP + Diphosphate + Cis-tetradec-7-enoyl-[acyl-carrier protein] (n-C14:1) in the cytosol. Acyl-[acyl-carrier-protein] synthetase  (n-C14:1) (EC 6.2.1.20), encoded by WP_036816921.1.
- H+ + Malonyl-[acyl-carrier protein] + Cis-tetradec-7-enoyl-[acyl-carrier protein] (n-C14:1) → 3-oxo-cis-palm-9-eoyl-[acyl-carrier protein] + Acyl carrier protein + CO2 in the cytosol. 3-oxoacyl-[acyl-carrier-protein] synthase (n-C16:1) (EC 2.3.1.41), encoded by WP_036823269.1.
- 3-oxo-cis-palm-9-eoyl-[acyl-carrier protein] + H+ + NADPH → (R)-3-hydroxy-cis-palm-9-eoyl-[acyl-carrier protein] + NADP+ in the cytosol. 3-oxoacyl-[acyl-carrier-protein] reductase (n-C16:1) (EC 1.1.1.100), encoded by WP_036817597.1 or WP_036817873.1 or WP_036822314.1 or WP_081879144.1.
- (R)-3-hydroxy-cis-palm-9-eoyl-[acyl-carrier protein] → H2O + Trans-3-cis-9-palmitoleoyl-[acyl-carrier protein] in the cytosol. 3-hydroxyacyl-[acyl-carrier-protein] dehydratase (n-C16:1) (EC 4.2.1.61), encoded by WP_036816734.1 or WP_036820752.1.
- H+ + NADH + Trans-3-cis-9-palmitoleoyl-[acyl-carrier protein] → Cis-hexadec-9-enoyl-[acyl-carrier protein] (n-C16:1) + NAD+ in the cytosol. Enoyl-[acyl-carrier-protein] reductase (NADH) (n-C16:1) (EC 1.3.1.9), encoded by WP_036831115.1.
- H+ + Cis-hexadec-9-enoyl-[acyl-carrier protein] (n-C16:1) + Malonyl-[acyl-carrier protein] → 3-oxo-cis-vacc-11-enoyl-[acyl-carrier protein] + Acyl carrier protein + CO2 in the cytosol. 3-oxoacyl-[acyl-carrier-protein] synthase (n-C18:1) (EC 2.3.1.179), encoded by WP_036817788.1 or WP_036823269.1.
- 3-oxo-cis-vacc-11-enoyl-[acyl-carrier protein] + H+ + NADPH → (R)-3-hydroxy-cis-vacc-11-enoyl-[acyl-carrier protein] + NADP+ in the cytosol. 3-oxoacyl-[acyl-carrier-protein] reductase (n-C18:1) (EC 1.1.1.100), encoded by WP_036817597.1 or WP_036817873.1 or WP_036822314.1 or WP_081879144.1.
- (R)-3-hydroxy-cis-vacc-11-enoyl-[acyl-carrier protein] → H2O + Trans-3-cis-11-vacceoyl-[acyl-carrier protein] in the cytosol. 3-hydroxyacyl-[acyl-carrier-protein] dehydratase (n-C18:1) (EC 4.2.1.61), encoded by WP_036816734.1 or WP_036820752.1.
- H+ + NADH + Trans-3-cis-11-vacceoyl-[acyl-carrier protein] → NAD+ + Cis-octadec-11-enoyl-[acyl-carrier protein] (n-C18:1) in the cytosol. Enoyl-[acyl-carrier-protein] reductase (NADH) (n-C18:1) (EC 1.3.1.9), encoded by WP_036831115.1.
- Acyl carrier protein + ATP + Hexadecanoate (n-C16:0) → AMP + Palmitoyl-ACP (n-C16:0ACP) + Diphosphate in the cytosol. Acyl-[acyl-carrier-protein] synthetase  (n-C16:0) (EC 6.2.1.20), encoded by WP_036816921.1.
- Acyl carrier protein + ATP + Hexadecenoate (n-C16:1) → AMP + Cis-hexadec-9-enoyl-[acyl-carrier protein] (n-C16:1) + Diphosphate in the cytosol. Acyl-[acyl-carrier-protein] synthetase  (n-C16:1), encoded by WP_036816921.1.
- Acyl carrier protein + ATP + Octadecenoate (n-C18:1) → AMP + Cis-octadec-11-enoyl-[acyl-carrier protein] (n-C18:1) + Diphosphate in the cytosol. Acyl-[acyl-carrier-protein] synthetase  (n-C18:1), encoded by WP_036816921.1.
- Acyl carrier protein + ATP + Octadecanoate (n-C18:0) → AMP + Octadecanoyl-ACP (n-C18:0ACP) + Diphosphate in the cytosol. Acyl-[acyl-carrier-protein] synthetase  (n-C18:0) (EC 6.2.1.20), encoded by WP_036816921.1.
- Acyl carrier protein + ATP + Dodecanoate (n-C12:0) → AMP + Dodecanoyl-ACP (n-C12:0ACP) + Diphosphate in the cytosol. Acyl-[acyl-carrier-protein] synthetase  (n-C12:0) (EC 6.2.1.), encoded by WP_036816921.1.
- Acyl carrier protein + ATP + Decanoate (n-C10:0) → AMP + Decanoyl-ACP (n-C10:0ACP) + Diphosphate in the cytosol. Acyl-[acyl-carrier-protein] synthetase  (n-C10:0) (EC 6.2.1.20), encoded by WP_036816921.1.
- Acyl carrier protein + ATP + Octanoate (n-C8:0) → AMP + Octanoyl-ACP (n-C8:0ACP) + Diphosphate in the cytosol. Acyl-[acyl-carrier-protein] synthetase  (n-C8:0) (EC 6.2.1.), encoded by WP_036816921.1.
- Trans-Dec-2-enoyl-[acyl-carrier protein] ⇌ Cis-dec-3-enoyl-[acyl-carrier protein] (n-C10:1) in the cytosol. Trans-2-decenoyl-ACP isomerase, encoded by WP_036816734.1.
- Cis-dec-3-enoyl-[acyl-carrier protein] (n-C10:1) + H+ + Malonyl-[acyl-carrier protein] → 3-oxo-cis-dodec-5-enoyl-[acyl-carrier protein] + Acyl carrier protein + CO2 in the cytosol. 3-oxoacyl-[acyl-carrier-protein] synthase (n-C12:1) (EC 2.3.1.41), encoded by WP_036823269.1.
- 3-oxo-cis-dodec-5-enoyl-[acyl-carrier protein] + H+ + NADPH → (R)-3-hydroxy-cis-dodec-5-enoyl-[acyl-carrier protein] + NADP+ in the cytosol. 3-oxoacyl-[acyl-carrier-protein] reductase (n-C12:1) (EC 1.1.1.100), encoded by WP_036817597.1 or WP_036817873.1 or WP_036822314.1 or WP_081879144.1.
- (R)-3-hydroxy-cis-dodec-5-enoyl-[acyl-carrier protein] → H2O + Trans-3-cis-5-dodecenoyl-[acyl-carrier protein] in the cytosol. 3-hydroxyacyl-[acyl-carrier-protein] dehydratase (n-C12:1) (EC 4.2.1.61), encoded by WP_036816734.1 or WP_036820752.1.
- H+ + NADH + Trans-3-cis-5-dodecenoyl-[acyl-carrier protein] → Cis-dodec-5-enoyl-[acyl-carrier protein] (n-C12:1) + NAD+ in the cytosol. Enoyl-[acyl-carrier-protein] reductase (NADH) (n-C12:1) (EC 1.3.1.9), encoded by WP_036831115.1.
- Cis-dodec-5-enoyl-[acyl-carrier protein] (n-C12:1) + H+ + Malonyl-[acyl-carrier protein] → 3-oxo-cis-myristol-7-eoyl-[acyl-carrier protein] + Acyl carrier protein + CO2 in the cytosol. 3-oxoacyl-[acyl-carrier-protein] synthase (n-C14:1) (EC 2.3.1.41), encoded by WP_036823269.1.
- 3-oxo-cis-myristol-7-eoyl-[acyl-carrier protein] + H+ + NADPH → (R)-3-hydroxy-cis-myristol-7-eoyl-[acyl-carrier protein] + NADP+ in the cytosol. 3-oxoacyl-[acyl-carrier-protein] reductase (n-C14:1) (EC 1.1.1.100), encoded by WP_036817597.1 or WP_036817873.1 or WP_036822314.1 or WP_081879144.1.
- (R)-3-hydroxy-cis-myristol-7-eoyl-[acyl-carrier protein] → H2O + Trans-3-cis-7-myristoleoyl-[acyl-carrier protein] in the cytosol. 3-hydroxyacyl-[acyl-carrier-protein] dehydratase (n-C14:1) (EC 4.2.1.61), encoded by WP_036816734.1 or WP_036820752.1.
- H+ + NADH + Trans-3-cis-7-myristoleoyl-[acyl-carrier protein] → NAD+ + Cis-tetradec-7-enoyl-[acyl-carrier protein] (n-C14:1) in the cytosol. Enoyl-[acyl-carrier-protein] reductase (NADH) (n-C14:1) (EC 1.3.1.9), encoded by WP_036831115.1.
- 2 D-Alanine + ATP ⇌ ADP + D-Alanyl-D-alanine + H+ + Phosphate in the cytosol. D-alanine-D-alanine ligase (reversible) (EC 6.3.2.4), encoded by WP_036819331.1 or WP_036825082.1.
- D-Alanyl-D-alanine + ATP + UDP-N-acetylmuramoyl-L-alanyl-D-gamma-glutamyl-meso-2,6-diaminopimelate → ADP + H+ + Phosphate + UDP-N-acetylmuramoyl-L-alanyl-D-glutamyl-meso-2,6-diaminopimeloyl-D-alanyl-D-alanine in the cytosol. UDP-N-acetylmuramoyl-L-alanyl-D-glutamyl-meso-2,6-diaminopimeloyl-D-alanyl-D-alanine synthetase (EC 6.3.2.10), no gene assigned.
- Undecaprenyl phosphate + UDP-N-acetylmuramoyl-L-alanyl-D-glutamyl-meso-2,6-diaminopimeloyl-D-alanyl-D-alanine → Undecaprenyl-diphospho-N-acetylmuramoyl-L-alanyl-D-glutamyl-meso-2,6-diaminopimeloyl-D-alanyl-D-alanine + UMP in the cytosol. Phospho-N-acetylmuramoyl-pentapeptide-transferase (meso-2,6-diaminopimelate) (EC 2.7.8.13), encoded by WP_036825221.1.
- UDP-N-acetyl-D-glucosamine + Undecaprenyl-diphospho-N-acetylmuramoyl-L-alanyl-D-glutamyl-meso-2,6-diaminopimeloyl-D-alanyl-D-alanine → H+ + Undecaprenyl-diphospho-N-acetylmuramoyl-(N-acetylglucosamine)-L-ala-D-glu-meso-2,6-diaminopimeloyl-D-ala-D-ala + UDP in the cytosol. UDP-N-acetylglucosamine-N-acetylmuramyl-(pentapeptide)pyrophosphoryl-undecaprenol N-acetylglucosamine transferase (EC 2.4.1.227), encoded by WP_036829675.1.
- ATP [cytosol] + CoA [cytosol] + Decanoate (n-C10:0) [periplasm] + H+ [periplasm] → AMP [cytosol] + Decanoyl-CoA (n-C10:0CoA) [cytosol] + H+ [cytosol] + Diphosphate [cytosol]. Fatty-acid-CoA ligase (decanoate transport via vectoral Co-A coupling), encoded by WP_036821228.1 or WP_081878907.1.
- Decanoyl-CoA (n-C10:0CoA) + H2O → CoA + Decanoate (n-C10:0) + H+ in the cytosol. Fatty-acid-CoA thioesterase (decanoate) (EC 3.1.2.2), encoded by WP_036818507.1.
- ATP [cytosol] + CoA [cytosol] + Dodecanoate (n-C12:0) [periplasm] + H+ [periplasm] → AMP [cytosol] + Dodecanoyl-CoA (n-C12:0CoA) [cytosol] + H+ [cytosol] + Diphosphate [cytosol]. Fatty-acid-CoA ligase (dodecanoate transport via vectoral Co-A coupling), encoded by WP_036821228.1 or WP_081878907.1.
- Dodecanoyl-CoA (n-C12:0CoA) + H2O → CoA + Dodecanoate (n-C12:0) + H+ in the cytosol. Fatty-acid-CoA thioesterase (dodecanoate) (EC 3.1.2.2), encoded by WP_036818507.1.
- ATP [cytosol] + CoA [cytosol] + H+ [periplasm] + Tetradecanoate (n-C14:0) [periplasm] → AMP [cytosol] + H+ [cytosol] + Diphosphate [cytosol] + Tetradecanoyl-CoA (n-C14:0CoA) [cytosol]. Fatty-acid-CoA ligase (tetradecanoate transport via vectoral Co-A coupling), encoded by WP_036821228.1 or WP_081878907.1.
- H2O + Tetradecanoyl-CoA (n-C14:0CoA) → CoA + H+ + Tetradecanoate (n-C14:0) in the cytosol. Fatty-acid-CoA thioesterase (tetradecanoate) (EC 3.1.2.2), encoded by WP_036818507.1 or WP_036818877.1.
- ATP [cytosol] + CoA [cytosol] + H+ [periplasm] + Tetradecenoate (n-C14:1) [periplasm] → AMP [cytosol] + H+ [cytosol] + Diphosphate [cytosol] + Tetradecenoyl-CoA (n-C14:1CoA) [cytosol]. Fatty-acid-CoA ligase (tetradecenoate transport via vectoral Co-A coupling), encoded by WP_036821228.1 or WP_081878907.1.
- H2O + Tetradecenoyl-CoA (n-C14:1CoA) → CoA + H+ + Tetradecenoate (n-C14:1) in the cytosol. Fatty-acid-CoA thioesterase (tetradecenoate), encoded by WP_036818507.1.
- ATP [cytosol] + CoA [cytosol] + H+ [periplasm] + Hexadecanoate (n-C16:0) [periplasm] → AMP [cytosol] + H+ [cytosol] + Palmitoyl-CoA (n-C16:0CoA) [cytosol] + Diphosphate [cytosol]. Fatty-acid-CoA ligase (hexadecanoate transport via vectoral Co-A coupling), encoded by WP_036821228.1 or WP_081878907.1.
- H2O + Palmitoyl-CoA (n-C16:0CoA) → CoA + H+ + Hexadecanoate (n-C16:0) in the cytosol. Fatty-acid-CoA thioesterase (hexadecanoate) (EC 3.1.2.22), encoded by WP_036818507.1 or WP_036818877.1.
- ATP [cytosol] + CoA [cytosol] + H+ [periplasm] + Hexadecenoate (n-C16:1) [periplasm] → AMP [cytosol] + H+ [cytosol] + Hexadecenoyl-CoA (n-C16:1CoA) [cytosol] + Diphosphate [cytosol]. Fatty-acid-CoA ligase (hexadecenoate transport via vectoral Co-A coupling), encoded by WP_036821228.1 or WP_081878907.1.
- H2O + Hexadecenoyl-CoA (n-C16:1CoA) → CoA + H+ + Hexadecenoate (n-C16:1) in the cytosol. Fatty-acid-CoA thioesterase (hexadecenoate), encoded by WP_036818507.1 or WP_036818877.1.
- ATP [cytosol] + CoA [cytosol] + H+ [periplasm] + Octadecanoate (n-C18:0) [periplasm] → AMP [cytosol] + H+ [cytosol] + Diphosphate [cytosol] + Stearoyl-CoA (n-C18:0CoA) [cytosol]. Fatty-acid-CoA ligase (octadecanoate transport via vectoral Co-A coupling), encoded by WP_036821228.1 or WP_081878907.1.
- H2O + Stearoyl-CoA (n-C18:0CoA) → CoA + H+ + Octadecanoate (n-C18:0) in the cytosol. Fatty-acid-CoA thioesterase (octadecanoate) (EC 3.1.2.2), encoded by WP_036818507.1.
- ATP [cytosol] + CoA [cytosol] + H+ [periplasm] + Octadecenoate (n-C18:1) [periplasm] → AMP [cytosol] + H+ [cytosol] + Octadecenoyl-CoA (n-C18:1CoA) [cytosol] + Diphosphate [cytosol]. Fatty-acid-CoA ligase (octadecenoate transport via vectoral Co-A coupling), encoded by WP_036821228.1 or WP_081878907.1.
- H2O + Octadecenoyl-CoA (n-C18:1CoA) → CoA + H+ + Octadecenoate (n-C18:1) in the cytosol. Fatty-acid-CoA thioesterase (octadecenoate), encoded by WP_036818507.1.
- ATP [cytosol] + CoA [cytosol] + H+ [periplasm] + Hexanoate (n-C6:0) [periplasm] → AMP [cytosol] + H+ [cytosol] + Hexanoyl-CoA (n-C6:0CoA) [cytosol] + Diphosphate [cytosol]. Fatty-acid-CoA ligase (hexanoate transport via vectoral Co-A coupling), encoded by WP_036821228.1 or WP_081878907.1.
- H2O + Hexanoyl-CoA (n-C6:0CoA) → CoA + H+ + Hexanoate (n-C6:0) in the cytosol. Fatty-acid-CoA thioesterase (hexanoate), encoded by WP_036818507.1.
- ATP [cytosol] + CoA [cytosol] + H+ [periplasm] + Octanoate (n-C8:0) [periplasm] → AMP [cytosol] + H+ [cytosol] + Octanoyl-CoA (n-C8:0CoA) [cytosol] + Diphosphate [cytosol]. Fatty-acid-CoA ligase (octanoate transport via vectoral Co-A coupling), encoded by WP_036821228.1 or WP_081878907.1.
- H2O + Octanoyl-CoA (n-C8:0CoA) → CoA + H+ + Octanoate (n-C8:0) in the cytosol. Fatty-acid-CoA thioesterase (octanoate), encoded by WP_036818507.1.
- Acetyl-CoA + D-Glucosamine 1-phosphate → N-Acetyl-D-glucosamine 1-phosphate + CoA + H+ in the cytosol. Glucosamine-1-phosphate N-acetyltransferase (EC 2.3.1.157), encoded by WP_036820540.1.
- N-Acetyl-D-glucosamine 1-phosphate + H+ + UTP → Diphosphate + UDP-N-acetyl-D-glucosamine in the cytosol. UDP-N-acetylglucosamine diphosphorylase (EC 2.7.7.23), encoded by WP_036820540.1.
- Phosphoenolpyruvate + UDP-N-acetyl-D-glucosamine → Phosphate + UDP-N-acetyl-3-O-(1-carboxyvinyl)-D-glucosamine in the cytosol. UDP-N-acetylglucosamine 1-carboxyvinyltransferase (EC 2.5.1.7), encoded by WP_036821577.1.
- H+ + NADPH + UDP-N-acetyl-3-O-(1-carboxyvinyl)-D-glucosamine → NADP+ + UDP-N-acetylmuramate in the cytosol. UDP-N-acetylenolpyruvoylglucosamine reductase (EC 1.3.1.98), encoded by WP_036817191.1.
- L-Alanine + ATP + UDP-N-acetylmuramate → ADP + H+ + Phosphate + UDP-N-acetylmuramoyl-L-alanine in the cytosol. UDP-N-acetylmuramoyl-L-alanine synthetase (EC 6.3.2.8), encoded by WP_036829677.1.
- ATP + D-Glutamate + UDP-N-acetylmuramoyl-L-alanine → ADP + H+ + Phosphate + UDP-N-acetylmuramoyl-L-alanyl-D-glutamate in the cytosol. UDP-N-acetylmuramoyl-L-alanyl-D-glutamate synthetase (EC 6.3.2.9), no gene assigned.
- Meso-2,6-Diaminoheptanedioate + ATP + UDP-N-acetylmuramoyl-L-alanyl-D-glutamate → ADP + H+ + Phosphate + UDP-N-acetylmuramoyl-L-alanyl-D-gamma-glutamyl-meso-2,6-diaminopimelate in the cytosol. UDP-N-acetylmuramoyl-L-alanyl-D-glutamyl-meso-2,6-diaminopimelate synthetase (EC 6.3.2.13), encoded by WP_036827135.1 or WP_081878844.1.
- DTTP + D-Glucose 1-phosphate + H+ → DTDPglucose + Diphosphate in the cytosol. Glucose-1-phosphate thymidylyltransferase (EC 2.7.7.24), encoded by WP_081879070.1.
- DTDPglucose → DTDP-4-dehydro-6-deoxy-D-glucose + H2O in the cytosol. DTDPglucose 4,6-dehydratase (EC 4.2.1.46), encoded by WP_036830008.1 or WP_081878958.1.
- DTDP-4-dehydro-6-deoxy-D-glucose → DTDP-4-dehydro-6-deoxy-L-mannose in the cytosol. DTDP-4-dehydrorhamnose 3,5-epimerase (EC 5.1.3.13), no gene assigned.
- DTDP-4-dehydro-6-deoxy-L-mannose + H+ + NADPH → DTDP-L-rhamnose + NADP+ in the cytosol. DTDP-4-dehydrorhamnose reductase (EC 1.1.1.133), no gene assigned.
- D-Glucose 1-phosphate + H+ + UTP → Diphosphate + UDPglucose in the cytosol. UTP-glucose-1-phosphate uridylyltransferase (irreversible) (EC 2.7.7.9), encoded by WP_051901865.1.
- H2O + 2 NAD+ + UDPglucose → 3 H+ + 2 NADH + UDP-D-glucuronate in the cytosol. UDPglucose 6-dehydrogenase (EC 1.1.1.22), encoded by WP_036826490.1 or WP_036829049.1.
- D-Fructose 6-phosphate + L-Glutamine → D-Glucosamine 6-phosphate + L-Glutamate in the cytosol. Glutamine-fructose-6-phosphate transaminase (EC 2.6.1.16), encoded by WP_036823655.1 or WP_036824972.1 or WP_036827644.1.
- D-Glucosamine 1-phosphate ⇌ D-Glucosamine 6-phosphate in the cytosol. Phosphoglucosamine mutase (EC 5.4.2.10), encoded by WP_036816173.1.
- D-Glutamate ⇌ L-Glutamate in the cytosol. Glutamate racemase (EC 5.1.1.3), encoded by WP_036831643.1.
- GDP + H+ + D-Mannose 1-phosphate → GDP-D-mannose + Phosphate in the cytosol. Mannose-1-phosphate guanylyltransferase (GDP) (EC 2.7.7.22), encoded by WP_081878918.1.
- GDP-D-mannose + H2O → GDP + H+ + D-Mannose in the cytosol. GDP-mannose mannosyl hydrolase, no gene assigned.
- H2O + 1D-myo-Inositol 1-phosphate → Myo-Inositol + Phosphate in the cytosol. Myo-inositol 1-phosphatase (EC 3.1.3.25), encoded by WP_036824698.1.
- H2O + 0.02 Phosphatidylglycerol (Ecoli) → H+ + 0.36 Hexadecanoate (n-C16:0) + 0.07 Hexadecenoate (n-C16:1) + 0.5 Octadecenoate (n-C18:1) + 0.02 Tetradecanoate (n-C14:0) + 0.05 Tetradecenoate (n-C14:1) + 0.02 Acyl-glycerophosphoglycerol (E.coli) in the cytosol. Phospholipase A (phosphatidylglycerol), no gene assigned.
- H2O + 0.02 Acyl-glycerophosphoglycerol (E.coli) → Glycerophosphoglycerol + H+ + 0.36 Hexadecanoate (n-C16:0) + 0.07 Hexadecenoate (n-C16:1) + 0.5 Octadecenoate (n-C18:1) + 0.02 Tetradecanoate (n-C14:0) + 0.05 Tetradecenoate (n-C14:1) in the cytosol. Lysophospholipase L (acyl-glycerophosphoglycerol), encoded by WP_081879126.1.
- H2O + 0.02 Phosphatidylethanolamine (ecoli) → H+ + 0.36 Hexadecanoate (n-C16:0) + 0.07 Hexadecenoate (n-C16:1) + 0.5 Octadecenoate (n-C18:1) + 0.02 Tetradecanoate (n-C14:0) + 0.05 Tetradecenoate (n-C14:1) + 0.02 Acyl-glycerophosphoethanolamine (E.coli) in the cytosol. Phosphlipase A (phosphatidylethanolamine), no gene assigned.
- H2O + 0.02 Acyl-glycerophosphoethanolamine (E.coli) → Sn-Glycero-3-phosphoethanolamine + H+ + 0.36 Hexadecanoate (n-C16:0) + 0.07 Hexadecenoate (n-C16:1) + 0.5 Octadecenoate (n-C18:1) + 0.02 Tetradecanoate (n-C14:0) + 0.05 Tetradecenoate (n-C14:1) in the cytosol. Lysophospholipase L (acyl-glycerophosphoethanolamine), encoded by WP_081879126.1.
- H2O + Undecaprenyl diphosphate → H+ + Phosphate + Undecaprenyl phosphate in the cytosol. Undecaprenyl-diphosphatase, encoded by WP_036816203.1 or WP_051902074.1.
- H2O + Undecaprenyl diphosphate → H+ + Phosphate + Undecaprenyl phosphate in the extracellular space. Undecaprenyl-diphosphatase (periplasm), encoded by WP_036816203.1.

Subsystem: Cell Envelope Biosynthesis